Chloracidobacterium sp. 2
=========================

Carbohydrate-active enzymes of this genome, by CAZy family (locus or protein name [GenBank protein]).
Taxonomy ID: 2821537
Lineage: cellular organisms; Bacteria; Pseudomonadati; Acidobacteriota; Blastocatellia; Chloracidobacteriales; Chloracidobacteriaceae; Chloracidobacterium; Candidatus Chloracidobacterium aggregatum
Glycoside Hydrolases (GH) in 16 proteins; GlycosylTransferases (GT) in 64 proteins; Carbohydrate Esterases (CE) in 2 proteins; Carbohydrate-Binding Modules (CBM) in 4 proteins

GH1
  J8C03_04615 [QUV85554.1]
GH3
  J8C03_09650 (NagZ) [QUV84391.1]
GH13
  J8C03_01990 [QUV85079.1]
  J8C03_15595 [QUV86197.1]
GH15
  J8C03_15590 (fragment) [QUV86196.1]
GH23
  J8C03_02880 [QUV85241.1]
  J8C03_00425 [QUV84792.1]
  J8C03_06160 [QUV83755.1]
  J8C03_07860 [QUV84056.1]
  J8C03_14245 [QUV85958.1]
GH27
  J8C03_12245 [QUV86407.1]
GH57
  J8C03_06315 [QUV83782.1]
GH77
  J8C03_12005 (MalQ) [QUV86365.1]
GHnc
  J8C03_12070 [QUV86376.1]
GT2
  J8C03_10135 [QUV84480.1]
  J8C03_03075 [QUV85277.1]
  J8C03_06015 (fragment) [QUV83729.1]
  J8C03_06020 (fragment) [QUV83730.1]
  J8C03_09310 [QUV84327.1]
  J8C03_08735 [QUV84224.1]
  J8C03_09325 [QUV84330.1]
  J8C03_08495 [QUV84178.1]
  J8C03_01210 [QUV84932.1]
  J8C03_03930 [QUV85433.1]
  J8C03_11410 [QUV84713.1]
  J8C03_06450 [QUV83805.1]
  J8C03_09295 [QUV84324.1]
  J8C03_00090 [QUV84729.1]
  J8C03_02865 [QUV85239.1]
  J8C03_00970 [QUV84893.1]
  J8C03_15315 (fragment) [QUV86149.1]
  J8C03_05560 [QUV85722.1]
  J8C03_15200 [QUV86127.1]
  J8C03_15310 [QUV86148.1]
  J8C03_13715 [QUV86691.1]
  J8C03_13630 [QUV86652.1]
GT2+GT2
  J8C03_02115 [QUV85103.1]
GT4
  J8C03_09340 [QUV84333.1]
  J8C03_09315 [QUV84328.1]
  J8C03_03070 [QUV85276.1]
  J8C03_00280 (fragment) [QUV84764.1]
  J8C03_09330 [QUV84331.1]
  J8C03_09320 [QUV84329.1]
  J8C03_00525 [QUV84811.1]
  J8C03_13160 [QUV86570.1]
  J8C03_13170 [QUV86572.1]
  J8C03_11955 [QUV86673.1]
  J8C03_13145 [QUV86567.1]
  J8C03_04785 [QUV85585.1]
  J8C03_11605 [QUV86295.1]
  J8C03_13250 (BshA) [QUV86585.1]
GT5
  J8C03_05975 [QUV83722.1]
GT9
  J8C03_11400 (fragment) [QUV84711.1]
  J8C03_03010 [QUV85264.1]
  J8C03_11395 (fragment) [QUV84710.1]
  J8C03_12840 (WaaF) [QUV86515.1]
GT14
  J8C03_01615 (fragment) [QUV85759.1]
GT19
  J8C03_02845 (LpxB) [QUV85235.1]
GT21
  J8C03_13270 (HpnI) [QUV86589.1]
  J8C03_15170 (HpnI) [QUV86121.1]
  J8C03_04930 [QUV85611.1]
GT26
  J8C03_09090 [QUV84287.1]
GT28
  J8C03_02930 (MurG) [QUV85249.1]
  J8C03_12040 [QUV86372.1]
GT30
  J8C03_00390 [QUV84785.1]
GT35
  J8C03_02240 [QUV85123.1]
GT51
  J8C03_02650 [QUV85198.1]
  J8C03_10785 [QUV84599.1]
GT66
  J8C03_04625 (fragment) [QUV85556.1]
GT75
  J8C03_09300 [QUV84325.1]
GT105
  J8C03_07815 [QUV84047.1]
  J8C03_07020 [QUV83906.1]
GT119
  J8C03_09490 (RodA) [QUV84363.1]
  J8C03_02925 (FtsW) [QUV85248.1]
GT121
  J8C03_13430 [QUV86617.1]
GTnc
  J8C03_00080 [QUV84727.1]
GTnc+GT4
  J8C03_02120 [QUV85104.1]
CE11
  J8C03_07770 [QUV84038.1]
CE14
  J8C03_11930 (Bshb1) [QUV86352.1]
CBM50
  J8C03_11420 [QUV86260.1]
  J8C03_11730 [QUV86317.1]
CBM50+CBM50+GH73
  J8C03_11710 [QUV86313.1]
CBM50+CBM50+GH73+CBM50
  J8C03_11500 [QUV86276.1]